Organism: Canis lupus familiaris

Receptors in cell-cell communication lists:
ITGAL: listed by ConnectomeDB2025; inferred from the human pair; PMID 11812992, 15528364
ITGB2: listed by ConnectomeDB2025; inferred from the human pair; PMID 11812992, 15528364
JAM2: listed by ConnectomeDB2025; inferred from the human pair; PMID 25119047

Ligand: F11R